Chromatin organisation > DNA methylation > RNA-directed DNA methylation (RdDM) pathway > RNA polymerase-IV/V auxiliary factor (RDM4)
Anthoceros agrestis, MapMan bin assignment (PLAZA 5.0)

Identifier: 12.5.1.6
Parent bin: Chromatin organisation > DNA methylation > RNA-directed DNA methylation (RdDM) pathway

Genes assigned to this bin (1):
- AagrBONN_evm.TU.Sc2ySwM_344.4002
